MapMan bin: Protein modification > phosphorylation > TKL protein kinase superfamily > LRR-VIII protein kinase families > protein kinase (LRR-VIII-1)
Species: Chenopodium quinoa
Database: MapMan bin assignment (PLAZA 5.0)
Identifier: 18.4.1.8.1
Parent bin: Protein modification > phosphorylation > TKL protein kinase superfamily > LRR-VIII protein kinase families

Genes assigned to this bin (14):
LOC110686816, AUR62016252, LOC110731840, LOC110737825, AUR62037586, LOC110699218, LOC110699221, AUR62012195, LOC110688498, LOC110731191, AUR62032501, AUR62012193, LOC110688525, LOC110690741
